Fatty acid beta-oxidation in Micromonospora rhizosphaerae

Class: Lipid metabolism. Proteins placed by automatic annotation (unreviewed entries).

Member: long-chain-acyl-CoA dehydrogenase (EC 1.3.8.8); medium-chain acyl-CoA dehydrogenase (EC 1.3.8.7). Genes: GA0070624_6235 (A0A1C6T9L8)
  a long-chain 2,3-saturated fatty acyl-CoA + oxidized [electron-transfer flavoprotein] + H(+) = a long-chain (2E)-enoyl-CoA + reduced [electron-transfer flavoprotein] [RHEA:17721]
  a medium-chain 2,3-saturated fatty acyl-CoA + oxidized [electron-transfer flavoprotein] + H(+) = a medium-chain (2E)-enoyl-CoA + reduced [electron-transfer flavoprotein] [RHEA:14477]
  a 2,3-saturated acyl-CoA + A = a 2,3-dehydroacyl-CoA + AH2 [RHEA:48608]
Member: 3-hydroxyacyl-CoA dehydrogenase (EC 1.1.1.35). Genes: GA0070624_2489 (A0A1C6RYC2)
  a (3S)-3-hydroxyacyl-CoA + NAD(+) = a 3-oxoacyl-CoA + NADH + H(+) [RHEA:22432]
